# Cysteine and methionine metabolism - Ningiella algicola
KEGG pathway nix00270
Organism: Ningiella algicola (Prokaryotes > Bacteria > other Gammaproteobacteria > Ningiella)
Projected from a reference pathway through KEGG orthologs, so not all of it need apply to this organism.
Only part of this genome's gene assignments is listed here.
Class: Metabolism > Amino acid metabolism

Cysteine and methionine are sulfur-containing amino acids. Cysteine is synthesized from serine through different pathways in different organism groups. In bacteria and plants, cysteine is converted from serine (via acetylserine) by transfer of hydrogen sulfide. In animals, methionine-derived homocysteine is used as sulfur source and its condensation product with serine (cystathionine) is converted to cysteine. Cysteine is metabolized to pyruvate in multiple routes. Methionine is an essential amino acid, which animals cannot synthesize. In bacteria and plants, methionine is synthesized from aspartate. S-Adenosylmethionine (SAM), synthesized from methionine and ATP, is a methyl group donor in many important transfer reactions including DNA methylation for regulation of gene expression. SAM may also be used to regenerate methionine in the methionine salvage pathway.

Reactions:
  L-Methionine => S-Adenosyl-L-methionine. Orthophosphate + Diphosphate + S-Adenosyl-L-methionine <=> ATP + L-Methionine + H2O (R00177, EC 2.5.1.6). Catalysed by S-adenosylmethionine synthetase: metK (PN836_008435).
  L-Aspartate => 4-Phospho-L-aspartate. ATP + L-Aspartate <=> ADP + 4-Phospho-L-aspartate (R00480, EC 2.7.2.4). Catalysed by bifunctional aspartokinase / homoserine dehydrogenase 1: thrA (PN836_008555).
  L-Aspartate 4-semialdehyde <=> L-Homoserine. L-Homoserine + NAD+ <=> L-Aspartate 4-semialdehyde + NADH + H+ (R01773, EC 1.1.1.3). Catalysed by bifunctional aspartokinase / homoserine dehydrogenase 1: thrA.
  L-Aspartate 4-semialdehyde <=> L-Homoserine. L-Homoserine + NADP+ <=> L-Aspartate 4-semialdehyde + NADPH + H+ (R01775, EC 1.1.1.3). Catalysed by bifunctional aspartokinase / homoserine dehydrogenase 1: thrA.
  (S)-2-Aminobutanoate => gamma-L-Glutamyl-L-2-aminobutyrate. ATP + L-Glutamate + (S)-2-Aminobutanoate <=> ADP + Orthophosphate + gamma-L-Glutamyl-L-2-aminobutyrate (R10993, EC 6.3.2.2). Catalysed by glutamate---cysteine ligase: gshA (PN836_000350).
